Pentose phosphate pathway in Fibrisoma limi BUZ 3

Class: Carbohydrate degradation. Proteins placed by automatic annotation (unreviewed entries).

Sub-pathway: D-glyceraldehyde 3-phosphate and beta-D-fructose 6-phosphate from D-ribose 5-phosphate and D-xylulose 5-phosphate (non-oxidative stage)
Step 2 of 3: transaldolase (EC 2.2.1.2). Genes: tal (BN8_04812, I2GNR9)
  D-sedoheptulose 7-phosphate + D-glyceraldehyde 3-phosphate = D-erythrose 4-phosphate + beta-D-fructose 6-phosphate [RHEA:17053]

Sub-pathway: D-ribulose 5-phosphate from D-glucose 6-phosphate (oxidative stage)
Step 1 of 3: glucose-6-phosphate dehydrogenase (NADP(+)) (EC 1.1.1.49); glucose-6-phosphate dehydrogenase [NAD(P)(+)] (EC 1.1.1.363). Genes: zwf (BN8_03502, I2GKB5)
  D-glucose 6-phosphate + NADP(+) = 6-phospho-D-glucono-1,5-lactone + NADPH + H(+) [RHEA:15841]
Step 2 of 3: 6-phosphogluconolactonase (EC 3.1.1.31). Genes: pgl (BN8_03501, I2GKB4)
  6-phospho-D-glucono-1,5-lactone + H2O = 6-phospho-D-gluconate + H(+) [RHEA:12556]
